A KEGG organism pathway
Organism: Corynebacterium hesseae (Prokaryotes > Bacteria > Actinomycetota > Corynebacterium)
Projected from a reference pathway through KEGG orthologs, so not all of it need apply to this organism.
Only part of this genome's gene assignments is listed here.

Reactions
- Anthraniloyl-CoA => 2-Methylquinolin-4-ol. Anthraniloyl-CoA + 2 Malonyl-CoA <=> 2-Methylquinolin-4-ol + 3 CO2 + 3 CoA (R12049, EC 2.3.1.-). Catalysed by acyl carrier protein: R3O64_09050.

The pathway described above: Biosynthesis of various antibiotics - Corynebacterium hesseae
KEGG pathway ches00998
Class: Metabolism > Biosynthesis of other secondary metabolites
